Glycosaminoglycan degradation - Branchiostoma belcheri (Belcher's lancelet)
KEGG pathway bbel00531
Organism: Branchiostoma belcheri (Belcher's lancelet) (Eukaryotes > Animals > other Chordates > Cephalochordates)
The steps and any description are KEGG's general ones. This genome's genes are matched to them by orthology.
Class: Metabolism > Glycan biosynthesis and metabolism

[Heparan sulfate degradation (module M00078, complete in this genome)]
1. Heparan sulfate <=> (GlcA)2 (GlcN)1 (GlcNAc)1 (LIdoA)1 (S)4. Heparan sulfate + H2O <=> Heparan sulfate + G13034 (R07811, EC 3.2.1.166). Catalysed by heparanase: 109471425.
2. (GlcA)2 (GlcN)1 (GlcNAc)1 (LIdoA)1 (S)4 => (GlcA)2 (GlcN)1 (GlcNAc)1 (LIdoA)1 (S)3. G13034 + H2O <=> G13035 + Sulfate (R07812, EC 3.1.6.13). Catalysed by iduronate 2-sulfatase: 109467966.
3. (GlcA)2 (GlcN)1 (GlcNAc)1 (LIdoA)1 (S)3 => (GlcA)2 (GlcN)1 (GlcNAc)1 (S)3. G13035 + H2O <=> G13036 + L-Iduronic acid (R07813, EC 3.2.1.76). Catalysed by L-iduronidase: 109466677.
4. (GlcA)2 (GlcN)1 (GlcNAc)1 (S)3 => (GlcA)2 (GlcN)1 (GlcNAc)1 (S)2. G13036 + H2O <=> G13037 + Sulfate (R07814, EC 3.10.1.1). Catalysed by N-sulfoglucosamine sulfohydrolase: 109461930.
5. (GlcA)2 (GlcN)1 (GlcNAc)1 (S)2 => (GlcA)2 (GlcNAc)2 (S)2. Reaction R07815. No gene is listed for this step.
6. (GlcA)2 (GlcNAc)2 (S)2 => (GlcA)2 (GlcNAc)1 (S)2. G13038 + H2O <=> G13039 + N-Acetyl-D-glucosamine (R07816, EC 3.2.1.50). Catalysed by alpha-N-acetylglucosaminidase: 109475246.
7. (GlcA)2 (GlcNAc)1 (S)2 => (GlcA)2 (GlcNAc)1 (S)1. Reaction R07817. No gene is listed for this step.
8. (GlcA)2 (GlcNAc)1 (S)1 => (GlcA)1 (GlcNAc)1 (S)1. G13040 + H2O <=> G09660 + D-Glucuronate (R07818, EC 3.2.1.31). Catalysed by beta-glucuronidase: 109464789.
9. (GlcA)1 (GlcNAc)1 (S)1 => (GlcA)1 (GlcNAc)1. G09660 + H2O <=> G02632 + Sulfate (R07819, EC 3.1.6.14). Catalysed by N-acetylglucosamine-6-sulfatase: 109470078.

[Keratan sulfate degradation (module M00079, complete in this genome)]
1. Keratan sulfate => (Gal)2 (GlcNAc)2 (S)3. Reaction R07805. No gene is listed for this step.
2. (Gal)2 (GlcNAc)2 (S)3 => (Gal)2 (GlcNAc)2 (S)2. G01945 + H2O <=> G01977 + Sulfate (R07806, EC 3.1.6.4). Catalysed by N-acetylgalactosamine-6-sulfatase: 109487383.
3. (Gal)2 (GlcNAc)2 (S)2 => (Gal)1 (GlcNAc)2 (S)2. G01977 + H2O <=> G13073 + D-Galactose (R07807, EC 3.2.1.23). Catalysed by beta-galactosidase: 109464866.
4. (Gal)1 (GlcNAc)2 (S)2 => (Gal)1 (GlcNAc)2 (S)1. G13073 + H2O <=> G13074 + Sulfate (R07808, EC 3.1.6.14). Catalysed by N-acetylglucosamine-6-sulfatase: 109470078.
5. (Gal)1 (GlcNAc)2 (S)1 => (Gal)1 (GlcNAc)1 (S)1. G13074 + H2O <=> G01391 + N-Acetyl-D-glucosamine (R07809, EC 3.2.1.52). Catalysed by hexosaminidase: 109462415, 109465161, 109465357, 109465383, 109479220.
  Alternative to steps 4-5: (Gal)1 (GlcNAc)2 (S)2 => (Gal)1 (GlcNAc)1 (S)1. G13073 + H2O <=> G01391 + N-Acetyl-D-glucosamine 6-sulfate (R07810, EC 3.2.1.52). Catalysed by hexosaminidase: 109462415, 109465161, 109465357, 109465383, 109479220.

[Dermatan sulfate degradation (module M00076, complete in this genome)]
1. Dermatan sulfate => (GalNAc)2 (GlcA)1 (LIdoA)1 (S)3. Reaction R07820. No gene is listed for this step.
2. (GalNAc)2 (GlcA)1 (LIdoA)1 (S)3 => (GalNAc)2 (GlcA)1 (LIdoA)1 (S)2. G13041 + H2O <=> G13042 + Sulfate (R07821, EC 3.1.6.13). Catalysed by iduronate 2-sulfatase: 109467966.
3. (GalNAc)2 (GlcA)1 (LIdoA)1 (S)2 => (GalNAc)2 (GlcA)1 (S)2. G13042 + H2O <=> G12336 + L-Iduronic acid (R07822, EC 3.2.1.76). Catalysed by L-iduronidase: 109466677.
4. (GalNAc)2 (GlcA)1 (S)2 => (GalNAc)2 (GlcA)1 (S)1. G12336 + H2O <=> G13043 + Sulfate (R07823, EC 3.1.6.12). Catalysed by arylsulfatase B: 109470497, 109482418.
5. (GalNAc)2 (GlcA)1 (S)1 => DWA-2. G13043 + H2O <=> DWA-2 + N-Acetylgalactosamine (R07824, EC 3.2.1.35). Catalysed by hyaluronoglucosaminidase: 109472527, 109475028, 109479776.

[Further reactions]
  (GalNAc)2 (GlcA)1 (S)2 => DWA-2. G12336 + H2O <=> DWA-2 + N-Acetylgalactosamine 4-sulfate (R07825, EC 3.2.1.35). Catalysed by hyaluronoglucosaminidase: 109472527, 109475028, 109479776.
  Hyaluronic acid => (GlcA)2 (GlcNAc)2. Hyaluronic acid + H2O <=> Hyaluronic acid + G00526 (R10905, EC 3.2.1.35). Catalysed by hyaluronoglucosaminidase: 109472527, 109475028, 109479776.
  (GlcA)2 (GlcNAc)2 => (GlcA)1 (GlcNAc)2. G00526 + H2O <=> G00711 + D-Glucuronate (R10830, EC 3.2.1.31). Catalysed by beta-glucuronidase: 109464789.

[Modules complete in this genome]
  Dermatan sulfate degradation (M00076)
  Chondroitin sulfate degradation (M00077)
  Heparan sulfate degradation (M00078)
  Keratan sulfate degradation (M00079)
